# Taurine and hypotaurine metabolism - Agrilutibacter terrestris
KEGG pathway lsx00430
Organism: Agrilutibacter terrestris (Prokaryotes > Bacteria > other Gammaproteobacteria > Agrilutibacter)
The steps and any description are KEGG's general ones. This genome's genes are matched to them by orthology.
Class: Metabolism > Metabolism of other amino acids

Reactions:
* L-Glutamate => 2-Oxoglutarate. L-Glutamate + NAD+ + H2O <=> 2-Oxoglutarate + Ammonia + NADH + H+ (R00243, EC 1.4.1.2). Catalysed by glutamate dehydrogenase: H8B22_00725.
* Taurine => 5-L-Glutamyl-taurine. (5-L-Glutamyl)-peptide + Taurine <=> Peptide + 5-L-Glutamyl-taurine (R01687, EC 2.3.2.2). Catalysed by gamma-glutamyltranspeptidase / glutathione hydrolase: ggt (H8B22_07655), ggt (H8B22_11695).
* L-Alanine <=> Pyruvate. L-Alanine + NAD+ + H2O <=> Pyruvate + Ammonia + NADH + H+ (R00396, EC 1.4.1.1). Catalysed by alanine dehydrogenase: ald (H8B22_09455).

Compounds on the reference map, across all species:
Pyruvate; Acetyl-CoA; L-Glutamate; 2-Oxoglutarate; Acetate; L-Alanine; Acetaldehyde; Sulfite; L-Cysteine; Acetyl phosphate; Taurine; L-Cysteate; Hypotaurine; Sulfoacetaldehyde; 3-Sulfino-L-alanine; Cysteamine; Taurocyamine; N-Phosphotaurocyamine; Taurocholate; 2-Hydroxyethanesulfonate; 5-L-Glutamyl-taurine; Aminoacetaldehyde; Sulfoacetate; Sulfoacetyl-CoA

Related pathways:
* Cysteine and methionine metabolism; Cyanoamino acid metabolism; Glutathione metabolism; Pyruvate metabolism; Sulfur metabolism
